A KEGG organism pathway
Organism: Tetragenococcus osmophilus (Prokaryotes > Bacteria > Bacilli > Tetragenococcus)
Genes are placed on KEGG's reference pathway by orthology. The organism may not use every step.

## Interactions and regulation (reference wiring, genes placed by orthology)
- C7K38_01245 [iscS]/C7K38_06250 [iscS] activates C7K38_01240 [thiI].

## Genes
- C7K38_01245: aminotransferase [K04487; EC 2.8.1.7]
- C7K38_06250: cysteine desulfurase NifS [K04487; EC 2.8.1.7]
- C7K38_06260: tRNA 2-thiouridine(34) synthase MnmA [K00566; EC 2.8.1.13]
- C7K38_01240: tRNA 4-thiouridine(8) synthase ThiI [K03151; EC 2.8.1.4]

This pathway is Sulfur relay system - Tetragenococcus osmophilus.
KEGG pathway too04122
Class: Genetic Information Processing > Folding, sorting and degradation
